Pseudomonas sp. FeN3W
=====================

Carbohydrate-active enzymes of this genome, by CAZy family (locus or protein name [GenBank protein]).
Taxonomy ID: 3035478
Lineage: cellular organisms; Bacteria; Pseudomonadati; Pseudomonadota; Gammaproteobacteria; Pseudomonadales; Pseudomonadaceae; Pseudomonas; unclassified Pseudomonas
Glycoside Hydrolases (GH) in 37 proteins; GlycosylTransferases (GT) in 36 proteins; Carbohydrate Esterases (CE) in 2 proteins; Carbohydrate-Binding Modules (CBM) in 12 proteins

GH1 (1): P5704_014265 [WOF77229.1]
GH3 (2): P5704_021775 (BglX) [WOF81305.1]; P5704_004000 (NagZ) [WOF79670.1]
GH5 (2): P5704_005530 [WOF79954.1]; P5704_022865 [WOF78800.1]
GH13 (8): P5704_018285 [WOF77965.1]; P5704_001430 (TreS) [WOF79194.1]; P5704_018250 [WOF77958.1]; P5704_014095 (TreS) [WOF77197.1]; P5704_011150 [WOF80976.1]; P5704_011145 [WOF80975.1]; P5704_001495 [WOF81146.1]; P5704_001425 [WOF79193.1]
GH13+CBM20 (1): P5704_018240 (MtA) [WOF77956.1]
GH15 (1): P5704_016995 [WOF77729.1]
GH19 (1): P5704_013260 [WOF77039.1]
GH23 (5): P5704_022900 [WOF78807.1]; P5704_019805 (MltF) [WOF78240.1]; P5704_002655 [WOF79423.1]; P5704_021300 [WOF78515.1]; P5704_026420 [WOF81434.1]
GH23+CBM50+CBM50+CBM50 (1): P5704_000840 [WOF79084.1]
GH33 (1): P5704_001860 [WOF79276.1]
GH37 (1): P5704_015650 (TreF) [WOF77486.1]
GH39 (1): P5704_003895 [WOF79649.1]
GH73 (1): P5704_005835 (FlgJ) [WOF80011.1]
GH77 (1): P5704_001500 (MalQ) [WOF79207.1]
GH103 (2): P5704_016450 [WOF77629.1]; P5704_016415 (MltB) [WOF81262.1]
GH186 (1): P5704_021780 [WOF81306.1]
GHnc (3): P5704_026000 [WOF81350.1]; P5704_022240 (MltG) [WOF78683.1]; P5704_016420 [WOF77623.1]
GT1 (2): P5704_024330 [WOF81927.1]; P5704_015875 [WOF77526.1]
GT2 (7): P5704_013580 [WOF77095.1]; P5704_003865 [WOF79643.1]; P5704_010640 [WOF81207.1]; P5704_003925 [WOF79655.1]; P5704_016170 [WOF77577.1]; P5704_021785 (MdoH) [WOF78598.1]; P5704_022840 [WOF78795.1]
GT4 (10): P5704_016040 [WOF77557.1]; P5704_003900 [WOF79650.1]; P5704_005340 [WOF79920.1]; P5704_016200 [WOF77583.1]; P5704_016010 [WOF77552.1]; P5704_014255 [WOF77227.1]; P5704_016060 [WOF77559.1]; P5704_003885 [WOF79647.1]; P5704_003910 [WOF79652.1]; P5704_016130 [WOF77570.1]
GT4+GT4+GT4 (1): P5704_016180 [WOF77579.1]
GT5 (1): P5704_001510 (GlgA) [WOF79209.1]
GT9 (2): P5704_016000 (WaaF) [WOF77550.1]; P5704_016005 (WaaC) [WOF77551.1]
GT19 (1): P5704_005090 (LpxB) [WOF81172.1]
GT20 (1): P5704_018855 (OtsA) [WOF78069.1]
GT26 (1): P5704_022835 [WOF78794.1]
GT28 (1): P5704_008100 (MurG) [WOF80422.1]
GT30 (1): P5704_016105 (WaaA) [WOF77566.1]
GT35 (2): P5704_012065 [WOF76822.1]; P5704_003060 (GlgP) [WOF79497.1]
GT51 (3): P5704_018710 (MrcB) [WOF78045.1]; P5704_015195 (MtgA) [WOF77401.1]; P5704_010775 [WOF80909.1]
GT104 (1): P5704_022760 (EarP) [WOF78781.1]
GT119 (2): P5704_016410 (RodA) [WOF81261.1]; P5704_008105 (FtsW) [WOF80423.1]
CE4 (1): P5704_019735 (PuuE) [WOF78228.1]
CE11 (1): P5704_008070 (LpxC) [WOF80417.1]
CBM41+CBM48+GH13 (1): P5704_020495 (PulA) [WOF81292.1]
CBM48+GH13 (3): P5704_001505 (TreZ) [WOF79208.1]; P5704_001435 (GlgB) [WOF79195.1]; P5704_001485 (GlgX) [WOF79205.1]
CBM50 (5): P5704_014035 [WOF77185.1]; P5704_017490 [WOF81272.1]; P5704_025130 [WOF82084.1]; P5704_014495 [WOF77274.1]; P5704_004975 [WOF79853.1]